Pathway: Pyrimidine metabolism - Novosphingobium aromaticivorans
KEGG pathway nar00240
Organism: Novosphingobium aromaticivorans (Prokaryotes > Bacteria > Alphaproteobacteria > Novosphingobium)
Derived from the reference map by orthology, which does not show that the pathway is active here.
Class: Metabolism > Nucleotide metabolism

Pyrimidine deoxyribonucleotide biosynthesis, UDP => dTTP (module M00938, complete in this genome)
Step 1: UDP => dUDP. dUDP + Thioredoxin disulfide + H2O <=> Thioredoxin + UDP (R02018, EC 1.17.4.1). Catalysed by ribonucleoside-diphosphate reductase alpha chain: Saro_0274; ribonucleoside-diphosphate reductase beta chain: Saro_0271.
Step 2: dUDP <=> dUTP. ATP + dUDP <=> ADP + dUTP (R02331, EC 2.7.4.6). Catalysed by nucleoside-diphosphate kinase: Saro_0894.
Step 3: dUTP => dUMP. dUTP + H2O <=> dUMP + Diphosphate (R02100, EC 3.6.1.23). Catalysed by dUTP diphosphatase: Saro_0590.
Step 4: dUMP => dTMP. dUMP + 5,10-Methylenetetrahydrofolate <=> Dihydrofolate + dTMP (R02101, EC 2.1.1.45). Catalysed by thymidylate synthase: Saro_1977.
Step 5: dTMP => dTDP. ATP + dTMP <=> ADP + dTDP (R02094, EC 2.7.4.9). Catalysed by dTMP kinase: Saro_1941.
Step 6: dTDP <=> dTTP. ATP + dTDP <=> ADP + dTTP (R02093, EC 2.7.4.6). Catalysed by nucleoside-diphosphate kinase: Saro_0894.

Pyrimidine ribonucleotide biosynthesis, UMP => UDP/UTP,CDP/CTP (module M00052, complete in this genome)
Step 1: UMP <=> UDP. ATP + UMP <=> ADP + UDP (R00158, EC 2.7.4.22). Catalysed by uridylate kinase: Saro_1371.
Step 2: UDP <=> UTP. ATP + UDP <=> ADP + UTP (R00156, EC 2.7.4.6). Catalysed by nucleoside-diphosphate kinase: Saro_0894.
Step 3: UTP => CTP. ATP + UTP + Ammonia <=> ADP + Orthophosphate + CTP (R00571, EC 6.3.4.2). Catalysed by CTP synthase: Saro_2017. Alternatively: ATP + UTP + L-Glutamine + H2O <=> ADP + Orthophosphate + CTP + L-Glutamate (R00573, EC 6.3.4.2). Catalysed by CTP synthase: Saro_2017.
Step 4: CTP <=> CDP. ATP + CDP <=> ADP + CTP (R00570, EC 2.7.4.6). Catalysed by nucleoside-diphosphate kinase: Saro_0894.

Deoxyribonucleotide biosynthesis, ADP/GDP/CDP/UDP => dATP/dGTP/dCTP/dUTP (module M00053, complete in this genome)
Step 1: ADP => dADP. dADP + Thioredoxin disulfide + H2O <=> Thioredoxin + ADP (R02017, EC 1.17.4.1). Catalysed by ribonucleoside-diphosphate reductase alpha chain: Saro_0274; ribonucleoside-diphosphate reductase beta chain: Saro_0271.
Step 2: dADP => dATP. ATP + dADP <=> ADP + dATP (R01137, EC 2.7.4.6). Catalysed by nucleoside-diphosphate kinase: Saro_0894.
Step 3: New starting compound: GDP => dGDP. dGDP + Thioredoxin disulfide + H2O <=> GDP + Thioredoxin (R02019, EC 1.17.4.1). Catalysed by ribonucleoside-diphosphate reductase alpha chain: Saro_0274; ribonucleoside-diphosphate reductase beta chain: Saro_0271.
Step 4: dGDP => dGTP. ATP + dGDP <=> ADP + dGTP (R01857, EC 2.7.4.6). Catalysed by nucleoside-diphosphate kinase: Saro_0894.
Step 5: New starting compound: CDP => dCDP. dCDP + Thioredoxin disulfide + H2O <=> Thioredoxin + CDP (R02024, EC 1.17.4.1). Catalysed by ribonucleoside-diphosphate reductase alpha chain: Saro_0274; ribonucleoside-diphosphate reductase beta chain: Saro_0271.
Step 6: dCDP <=> dCTP. ATP + dCDP <=> ADP + dCTP (R02326, EC 2.7.4.6). Catalysed by nucleoside-diphosphate kinase: Saro_0894.
Step 7: New starting compound: UDP => dUDP. Reaction R02018 (Saro_0274, Saro_0271), as in step 1 of module M00938.
Step 8: dUDP <=> dUTP. Reaction R02331 (Saro_0894), as in step 2 of module M00938.

De novo pyrimidine biosynthesis, glutamine (+ PRPP) => UMP (module M00051, partly present)
Step 1: L-Glutamine => Carbamoyl phosphate. 2 ATP + L-Glutamine + HCO3- + H2O <=> 2 ADP + Orthophosphate + L-Glutamate + Carbamoyl phosphate (R00575, EC 6.3.5.5). Catalysed by carbamoyl-phosphate synthase large subunit: Saro_2230; carbamoyl-phosphate synthase small subunit: Saro_2231.
Step 2: Carbamoyl phosphate => N-Carbamoyl-L-aspartate. Carbamoyl phosphate + L-Aspartate <=> Orthophosphate + N-Carbamoyl-L-aspartate (R01397, EC 2.1.3.2). Catalysed by aspartate carbamoyltransferase catalytic subunit: Saro_3061.
Step 3: N-Carbamoyl-L-aspartate <=> (S)-Dihydroorotate. (S)-Dihydroorotate + H2O <=> N-Carbamoyl-L-aspartate (R01993, EC 3.5.2.3). Catalysed by dihydroorotase: Saro_3062, Saro_0935.
Step 4: (S)-Dihydroorotate <=> Orotate. (S)-Dihydroorotate + Quinone <=> Orotate + Hydroquinone (R01868, EC 1.3.5.2). Catalysed by dihydroorotate dehydrogenase: Saro_0193.
Step 5: Orotate + 5-Phospho-alpha-D-ribose 1-diphosphate <=> Orotidine 5'-phosphate. Orotidine 5'-phosphate + Diphosphate <=> Orotate + 5-Phospho-alpha-D-ribose 1-diphosphate (R01870, EC 2.4.2.10). Catalysed by orotate phosphoribosyltransferase: Saro_0912.
Step 6: Orotidine 5'-phosphate => UMP. Orotidine 5'-phosphate <=> UMP + CO2 (R00965, EC 4.1.1.23). Catalysed by orotidine-5'-phosphate decarboxylase: Saro_1307.

Further reactions
* Uracil => (Z)-3-Ureidoacrylate peracid. Uracil + Reduced FMN + Oxygen <=> (Z)-3-Ureidoacrylate peracid + FMN (R09936, EC 1.14.99.46). Catalysed by flavin reductase: Saro_3806.
* UMP => Uridine. UMP + H2O <=> Uridine + Orthophosphate (R00963, EC 3.1.3.5). Catalysed by 5'-nucleotidase: Saro_0559.
* dUMP => dUDP. ATP + dUMP <=> ADP + dUDP (R02098, EC 2.7.4.9). Catalysed by dTMP kinase: Saro_1941.
* dUMP => Deoxyuridine. dUMP + H2O <=> Deoxyuridine + Orthophosphate (R02102, EC 3.1.3.5). Catalysed by 5'-nucleotidase: Saro_0559.
* Deoxyuridine => dUMP. ATP + Deoxyuridine <=> ADP + dUMP (R02099, EC 2.7.1.21). Catalysed by thymidine kinase: Saro_2487.
* Deoxyuridine <=> Uracil. Deoxyuridine + Orthophosphate <=> Uracil + 2-Deoxy-D-ribose 1-phosphate (R02484, EC 2.4.2.4). Catalysed by thymidine phosphorylase: Saro_3581.
* dTMP => Thymidine. dTMP + H2O <=> Thymidine + Orthophosphate (R01569, EC 3.1.3.5). Catalysed by 5'-nucleotidase: Saro_0559.
* Thymidine => dTMP. ATP + Thymidine <=> ADP + dTMP (R01567, EC 2.7.1.21). Catalysed by thymidine kinase: Saro_2487.
* Thymidine <=> Thymine + 2-Deoxy-D-ribose 1-phosphate. Thymidine + Orthophosphate <=> Thymine + 2-Deoxy-D-ribose 1-phosphate (R01570, EC 2.4.2.4). Catalysed by thymidine phosphorylase: Saro_3581.
* dTTP => dTMP. dTTP + H2O <=> dTMP + Diphosphate (R11323, EC 3.6.1.9, 3.6.1.-). Catalysed by nucleoside triphosphate diphosphatase: Saro_1933; nucleoside triphosphate pyrophosphatase: Saro_1057, Saro_0116.
* UTP => UMP. UTP + H2O <=> UMP + Diphosphate (R00662, EC 3.6.1.9, 3.6.1.-). Catalysed by nucleoside triphosphate diphosphatase: Saro_1933; nucleoside triphosphate pyrophosphatase: Saro_1057, Saro_0116.
* CTP => CMP. CTP + H2O <=> CMP + Diphosphate (R00515, EC 3.6.1.9, 3.6.1.-). Catalysed by nucleoside triphosphate diphosphatase: Saro_1933; nucleoside triphosphate pyrophosphatase: Saro_1057, Saro_0116.
* CMP => Cytidine. CMP + H2O <=> Cytidine + Orthophosphate (R00511, EC 3.1.3.5). Catalysed by 5'-nucleotidase: Saro_0559.
* CMP <=> CDP. ATP + CMP <=> ADP + CDP (R00512, EC 2.7.4.25). Catalysed by CMP/dCMP kinase: Saro_1324.
* dCMP => Deoxycytidine. dCMP + H2O <=> Deoxycytidine + Orthophosphate (R01664, EC 3.1.3.5). Catalysed by 5'-nucleotidase: Saro_0559.
* dCMP <=> dCDP. ATP + dCMP <=> ADP + dCDP (R01665, EC 2.7.4.25). Catalysed by CMP/dCMP kinase: Saro_1324.
* 2'-Deoxy-5-hydroxymethylcytidine-5'-diphosphate => 2'-Deoxy-5-hydroxymethylcytidine-5'-triphosphate. 2'-Deoxy-5-hydroxymethylcytidine-5'-diphosphate + ATP <=> 2'-Deoxy-5-hydroxymethylcytidine-5'-triphosphate + ADP (R00139, EC 2.7.4.6). Catalysed by nucleoside-diphosphate kinase: Saro_0894.
* Deoxycytidine => Deoxyuridine. Deoxycytidine + H2O <=> Deoxyuridine + Ammonia (R02485, EC 3.5.4.5). Catalysed by cytidine deaminase: Saro_0145.
* dCTP => dUTP. dCTP + H2O <=> dUTP + Ammonia (R02325, EC 3.5.4.13). Catalysed by dCTP deaminase: Saro_0146.
* Cytidine => Uridine. Cytidine + H2O <=> Uridine + Ammonia (R01878, EC 3.5.4.5). Catalysed by cytidine deaminase: Saro_0145.

Modules complete in this genome
* Pyrimidine ribonucleotide biosynthesis, UMP => UDP/UTP,CDP/CTP (M00052)
* Deoxyribonucleotide biosynthesis, ADP/GDP/CDP/UDP => dATP/dGTP/dCTP/dUTP (M00053)
* Pyrimidine deoxyribonucleotide biosynthesis, UDP => dTTP (M00938)
